# Megamonas hypermegale NCTC10570

Carbohydrate-active enzymes of this genome, by CAZy family (locus or protein name [GenBank protein]).
Taxonomy ID: 158847
Lineage: cellular organisms; Bacteria; Bacillati; Bacillota; Negativicutes; Selenomonadales; Selenomonadaceae; Megamonas
Glycoside Hydrolases (GH) in 30 proteins; GlycosylTransferases (GT) in 25 proteins; Carbohydrate Esterases (CE) in 2 proteins; Carbohydrate-Binding Modules (CBM) in 4 proteins

GH1 (3): SAMEA4364220_02048 (Bgla_3) [SNV04822.1]; SAMEA4364220_01654 (Bgla_1) [SNV02689.1]; SAMEA4364220_01655 (Bgla_2) [SNV02695.1]
GH2 (1): SAMEA4364220_00032 (LacZ) [SNU93587.1]
GH3 (2): SAMEA4364220_01411 (YbbD) [SNV01291.1]; SAMEA4364220_00496 (BglX) [SNU95883.1]
GH4 (1): SAMEA4364220_00907 (PagL) [SNU98318.1]
GH9 (1): SAMEA4364220_02050 (CelD) [SNV04832.1]
GH13 (4): SAMEA4364220_00481 (Mall_1) [SNU95803.1]; SAMEA4364220_02130 (Mall_2) [SNV05282.1]; SAMEA4364220_00535 (TreA) [SNU96158.1]; SAMEA4364220_01211 (AmS) [SNU99921.1]
GH16 (1): SAMEA4364220_02049 (LicB) [SNV04827.1]
GH18 (1): SAMEA4364220_00102 (YdhD) [SNU93874.1]
GH23 (1): SAMEA4364220_01245 (SlT) [SNV00064.1]
GH25 (1): SAMEA4364220_00004 [SNU93451.1]
GH31 (1): SAMEA4364220_00500 (YicI) [SNU95905.1]
GH32 (2): SAMEA4364220_00802 (SacA) [SNU97695.1]; SAMEA4364220_02151 (ScrB) [SNV05400.1]
GH36 (4): SAMEA4364220_00643 (Rafa_2) [SNU96772.1]; SAMEA4364220_01698 (Rafa_3) [SNV02899.1]; SAMEA4364220_00473 (Rafa_1) [SNU95754.1]; SAMEA4364220_00650 [SNU96820.1]
GH43+CBM91 (1): SAMEA4364220_02123 (XynB) [SNV05241.1]
GH170 (1): SAMEA4364220_01085 [SNU99316.1]
GHnc (1): SAMEA4364220_01408 [SNV01267.1]
GT2 (4): SAMEA4364220_01982 (ArnC) [SNV04455.1]; SAMEA4364220_02190 (SpsA) [SNV05609.1]; SAMEA4364220_00369 (IcaA) [SNU95309.1]; SAMEA4364220_02191 (HyaD) [SNV05615.1]
GT4 (3): SAMEA4364220_02189 (Glga_2) [SNV05603.1]; SAMEA4364220_00060 [SNU93701.1]; SAMEA4364220_00062 (MshA) [SNU93712.1]
GT5 (1): SAMEA4364220_00023 (Glga_1) [SNU93548.1]
GT8 (2): SAMEA4364220_00055 (Rfaj_1) [SNU93679.1]; SAMEA4364220_00058 (Rfaj_2) [SNU93695.1]
GT9 (1): SAMEA4364220_00069 (RfaC) [SNU93739.1]
GT19 (1): SAMEA4364220_00200 (LpxB) [SNU94355.1]
GT26 (1): SAMEA4364220_00372 (TagA) [SNU95323.1]
GT28 (2): SAMEA4364220_01125 (MurG) [SNU99494.1]; SAMEA4364220_01070 (UgtP) [SNU99227.1]
GT30 (1): SAMEA4364220_00202 (WaaA) [SNU94361.1]
GT35 (2): SAMEA4364220_00021 (Malp_1) [SNU93533.1]; SAMEA4364220_01797 (Malp_2) [SNV03502.1]
GT51 (1): SAMEA4364220_00456 (PbpD) [SNU95661.1]
GT83 (1): SAMEA4364220_01980 (Arnt_2) [SNV04445.1]
GT119 (3): SAMEA4364220_01337 (MrdB) [SNV00655.1]; SAMEA4364220_01587 (Ftsw_2) [SNV02347.1]; SAMEA4364220_00993 (Ftsw_1) [SNU98803.1]
GT121 (2): SAMEA4364220_00054 [SNU93675.1]; SAMEA4364220_01263 [SNV00168.1]
CE9 (1): SAMEA4364220_01871 (NagA) [SNV03802.1]
CE11 (1): SAMEA4364220_00196 (LpxC) [SNU94334.1]
CBM34+GH13+GH77 (1): SAMEA4364220_00024 (MalQ) [SNU93553.1]
CBM48+GH13 (2): SAMEA4364220_00022 (GlgB) [SNU93538.1]; SAMEA4364220_01865 (GlgX) [SNV03778.1]